# ITGB1
Organism: Ovis aries
Protein name: Integrin beta-1

Receptors in cell-cell communication lists:
- ADGRE5: listed by ConnectomeDB2025; inferred from the human pair; PMID 15576472